# Cellular respiration > pyruvate oxidation > mitochondrial pyruvate dehydrogenase complex > regulation

Organism: Brachypodium distachyon
Source: MapMan bin assignment (PLAZA 5.0)

Cellular respiration > pyruvate oxidation > mitochondrial pyruvate dehydrogenase complex > regulation > pyruvate dehydrogenase kinase (2):
- LOC100822823 (pyruvate dehydrogenase (acetyl-transferring) kinase, mitochondrial)
- LOC100842984 (pyruvate dehydrogenase (acetyl-transferring) kinase, mitochondrial)

Identifier: 2.2.1.4
Parent bin: Cellular respiration > pyruvate oxidation > mitochondrial pyruvate dehydrogenase complex
Child terms with annotated genes: Cellular respiration > pyruvate oxidation > mitochondrial pyruvate dehydrogenase complex > regulation > pyruvate dehydrogenase kinase (2)
